Clusters of the STRING functional association network
Organism: Trifolium pratense
Each line gives the genes, then the name.

L195_g030795, L195_g032211, L195_g015555, L195_g016125, L195_g010322, L195_g017371, L195_g017538, L195_g020941, L195_g022926, L195_g024327, L195_g026437, L195_g026493, L195_g026819, L195_g005976, L195_g008554, L195_g008761, L195_g010321 -> UDP-glycosyltransferase family, conserved site
L195_g030795, L195_g015555, L195_g016125, L195_g010322, L195_g017538, L195_g022926, L195_g024327, L195_g026437, L195_g026819, L195_g005976, L195_g008761, L195_g010321 -> UDP-glycosyltransferase family, conserved site
L195_g015555, L195_g016125, L195_g010322, L195_g024327, L195_g026437, L195_g026819, L195_g010321 -> Glycosyltransferase family 28 C-terminal domain, and UDP-glycosyltransferase family, conserved site
L195_g030795, L195_g017538, L195_g022926, L195_g005976, L195_g008761 -> UDP-glycosyltransferase family, conserved site
L195_g032211, L195_g017371, L195_g020941, L195_g026493, L195_g008554 -> Glycosyltransferase family 28 C-terminal domain, and UDP-glycosyltransferase family, conserved site
L195_g027956, L195_g028069, L195_g042552, L195_g042846, L195_g003734 -> Xenobiotic catabolic process, and Flavonol metabolic process
L195_g029935, L195_g030440, L195_g041011, L195_g023380, L195_g000409 -> UDP-glucoronosyl and UDP-glucosyl transferase
L195_g048945, L195_g055845, L195_g029899, L195_g030642, L195_g030655, L195_g032777, L195_g035842, L195_g008091, L195_g010450, L195_g011509 -> UDP-glucuronosyl/UDP-glucosyltransferase
L195_g055845, L195_g029899, L195_g032777, L195_g035842, L195_g011509 -> Regulation of cytokinin-activated signaling pathway, and UDP-glucoronosyl and UDP-glucosyl transferase
L195_g051057, L195_g019677, L195_g021358, L195_g008863, L195_g012670 -> indole-3-acetate carboxyl methyltransferase activity, and Tail specific protease
L195_g027202, L195_g029168, L195_g019517, L195_g026799, L195_g013402 -> Mixed, incl. Protein of unknown function DUF3675, and Adaptor protein Cbl, N-terminal domain superfamily
L195_g050900, L195_g019012, L195_g022041, L195_g001012, L195_g004630, L195_g012920 -> Mixed, incl. Synaptotagmin, SMP domain, and Glucosinolate biosynthesis
L195_g048270, L195_g050225, L195_g051397, L195_g029524, L195_g031540, L195_g031907, L195_g032274, L195_g045830, L195_g015932, L195_g016323, L195_g016860, L195_g001499, L195_g002656, L195_g005657, L195_g011469 -> Mixed, incl. Glycosyltransferase family 28 C-terminal domain, and Chalcone isomerase, orthogonal bundle domain superfamily
L195_g031540, L195_g045830, L195_g015932, L195_g001499, L195_g005657, L195_g011469 -> Mixed, incl. Chalcone isomerase, orthogonal bundle domain superfamily, and Cilium assembly
L195_g050225, L195_g051397, L195_g032274, L195_g016323, L195_g016860, L195_g002656 -> Mixed, incl. Glycosyltransferase family 28 C-terminal domain, and Hydrogen peroxide
L195_g052923, L195_g053158, L195_g031448, L195_g034402, S6-RNase, L195_g035375, L195_g041093, L195_g015715, L195_g016937, L195_g019199, dymeclin, S7-RNase, L195_g001319, L195_g007396, L195_g012802, L195_g013510, L195_g013877 -> Ribonuclease T2 activity, and Chaperone protein AtJ6-like
L195_g052923, L195_g053158, L195_g031448, S6-RNase, L195_g035375, L195_g015715, dymeclin, S7-RNase, L195_g001319, L195_g007396, L195_g013877 -> Ribonuclease T2 activity, and Chaperone protein AtJ6-like
L195_g031448, dymeclin, L195_g001319, L195_g007396, L195_g013877 -> Chaperone protein AtJ6-like, and Dymeclin
L195_g052923, S6-RNase, L195_g035375, L195_g015715, S7-RNase -> Ribonuclease T2 activity
L195_g034402, L195_g041093, L195_g019199, L195_g012802, L195_g013510 -> Mixed, incl. Ribonuclease T2, His active site 2, and Ribonuclease T2, His active site 1
L195_g048375, L195_g048610, LEA-18, L195_g009410, LEA-18-2, L195_g053891, L195_g056179, L195_g056540, L195_g028708, L195_g034435, L195_g034635, L195_g035725, L195_g037086, L195_g044232, L195_g046454, L195_g014958, L195_g016812, L195_g016891, L195_g020528, L195_g001204, L195_g001477, L195_g002109, L195_g004431, L195_g005252, L195_g005925, L195_g006047, L195_g007783, L195_g008915, L195_g011627, L195_g012147, L195_g014796 -> Mixed, incl. Ionotropic glutamate receptor, and Protein of unknown function (DUF760)
LEA-18, L195_g009410, LEA-18-2, L195_g056179, L195_g056540, L195_g034435, L195_g016812, L195_g016891, L195_g020528, L195_g001204, L195_g004431, L195_g005252, L195_g008915, L195_g011627, L195_g012147, L195_g014796 -> Mixed, incl. Protein of unknown function (DUF760), and Uncharacterized ACR, COG1678
L195_g056179, L195_g056540, L195_g034435, L195_g016812, L195_g016891, L195_g020528, L195_g001204, L195_g005252, L195_g008915, L195_g014796 -> Mixed, incl. Protein of unknown function (DUF760), and Uncharacterized ACR, COG1678
L195_g056540, L195_g016891, L195_g020528, L195_g008915, L195_g014796 -> Protein of unknown function (DUF760), and Uncharacterized ACR, COG1678
L195_g048610, L195_g035725, L195_g037086, L195_g044232, L195_g046454, L195_g014958, L195_g001477, L195_g002109, L195_g005925, L195_g006047, L195_g007783 -> Bacterial extracellular solute-binding proteins, family 3, and Eukaryotic homologues of bacterial periplasmic substrate binding proteins.
L195_g048610, L195_g035725, L195_g044232, L195_g046454, L195_g001477, L195_g007783 -> Ligand-gated ion channel, and Bacterial extracellular solute-binding proteins, family 3
L195_g048616, L195_g048675, L195_g049360, L195_g052317, L195_g053289, L195_g020337, L195_g028802, L195_g029349, L195_g031986, L195_g032587, L195_g034743, L195_g042664, L195_g015704, L195_g016731, L195_g024403, L195_g024529, L195_g001407, L195_g001518, L195_g003679, L195_g004246, L195_g006518, L195_g006801, L195_g011106 -> Mixed, incl. Glycoside hydrolase, family 79, and Domain in transcription factors and synapse-associated proteins
L195_g048616, L195_g048675, L195_g049360, L195_g052317, L195_g053289, L195_g020337, L195_g029349, L195_g031986, L195_g032587, L195_g034743, L195_g015704, L195_g006518, L195_g011106 -> Mostly uncharacterized, incl. Bestrophin-like, and Mitochondrial protein C2orf69
L195_g048616, L195_g053289, L195_g020337, L195_g029349, L195_g031986, L195_g034743 -> Mixed, incl. Beta-glucuronidase activity, and Inactive poly [ADP-ribose] polymerase RCD1/SRO1-5
L195_g028802, L195_g042664, L195_g016731, L195_g024403, L195_g024529, L195_g001407, L195_g001518, L195_g003679, L195_g004246, L195_g006801 -> Glycoside hydrolase, family 79, and Domain in transcription factors and synapse-associated proteins
L195_g016731, L195_g001407, L195_g003679, L195_g004246, L195_g006801 -> Beta-glucuronidase activity
L195_g051625, L195_g061653, L195_g053890, L195_g053915, L195_g031228, L195_g031766, L195_g033225, L195_g034693, L195_g038053, L195_g046762, L195_g047077, L195_g047075, L195_g015752, L195_g016970, L195_g022224, L195_g025372, L195_g022727, L195_g000547, L195_g000952, L195_g001277, L195_g001345, L195_g002199, L195_g003501, L195_g004233, L195_g007373, L195_g013057 -> Mixed, incl. Response to superoxide, and DJ-1/PfpI
L195_g053954, L195_g038968, L195_g041652, L195_g042686, L195_g026538, L195_g001140, L195_g002296, L195_g007803, L195_g010349, L195_g010723 -> Mixed, incl. Myb/SANT-like domain, and Spermidine metabolic process
L195_g041652, L195_g026538, L195_g001140, L195_g002296, L195_g010723 -> Mixed, incl. Spermidine metabolic process, and Replication factor A, C-terminal, eukaryotes
L195_g061653, L195_g053915, L195_g031228, L195_g031766, L195_g047077, L195_g047075, L195_g015752, L195_g022224, L195_g025372, L195_g022727, L195_g000547, L195_g000952, L195_g001345, L195_g002199, L195_g004233, L195_g013057 -> Response to superoxide, and DJ-1/PfpI
L195_g053954, L195_g038968, L195_g042686, L195_g007803, L195_g010349 -> Myb/SANT-like domain, and Toll - interleukin 1 - resistance
L195_g058246, L195_g061294, L195_g054649, L195_g055190, L195_g057612, L195_g028382, L195_g028625, L195_g030508, L195_g033756, L195_g036980, L195_g038220, L195_g044242, L195_g045987, L195_g016462, L195_g016390, L195_g006279, L195_g017850, L195_g018407, L195_g020037, L195_g021065, L195_g022372, L195_g025439, L195_g000292, L195_g001731, L195_g003499, L195_g003503, L195_g003504, L195_g003771, L195_g004453, L195_g007056, L195_g009847, L195_g011514, L195_g011883, L195_g012081, L195_g012578, L195_g012586 -> Mixed, incl. Peptidase C14, caspase domain, and Endolysosome
L195_g058246, L195_g054649, L195_g057612, L195_g028382, L195_g030508, L195_g033756, L195_g038220, L195_g044242, L195_g016462, L195_g016390, L195_g006279, L195_g017850, L195_g018407, L195_g020037, L195_g021065, L195_g022372, L195_g003499, L195_g003503, L195_g003504, L195_g003771, L195_g004453, L195_g007056, L195_g011514, L195_g011883, L195_g012081, L195_g012578, L195_g012586 -> Mixed, incl. Caspase-like domain superfamily, and Endolysosome
L195_g030508, L195_g033756, L195_g006279, L195_g017850, L195_g018407, L195_g020037, L195_g022372, L195_g003499, L195_g003771, L195_g007056, L195_g012081 -> Endolysosome, and Protein SODIUM POTASSIUM ROOT DEFECTIVE 1-3/ATX1
L195_g006279, L195_g017850, L195_g022372, L195_g003499, L195_g007056 -> Mixed, incl. Protein SODIUM POTASSIUM ROOT DEFECTIVE 1-3/ATX1, and AAA domain, putative AbiEii toxin, Type IV TA system
